Organism: Psychrobacter pasteurii. Proteins placed by automatic annotation (unreviewed entries).

Sub-pathway: CDP-diacylglycerol from sn-glycerol 3-phosphate
Step 1 of 3: glycerol-3-phosphate 1-O-acyltransferase (EC 2.3.1.15). Genes: plsB (A1019T_00871, A0A1R4EEH9)
  sn-glycerol 3-phosphate + an acyl-CoA = a 1-acyl-sn-glycero-3-phosphate + CoA [RHEA:15325]
Step 3 of 3: phosphatidate cytidylyltransferase (EC 2.7.7.41). Genes: cdsA (A1019T_00210, A0A1R4ECQ9)
  a 1,2-diacyl-sn-glycero-3-phosphate + CTP + H(+) = a CDP-1,2-diacyl-sn-glycerol + diphosphate [RHEA:16229]

Pathway: CDP-diacylglycerol biosynthesis (phospholipid metabolism) in Psychrobacter pasteurii.
